Pathway: Phosphotransferase system (PTS) - Pseudomonas ogarae SWRI108
KEGG pathway pza02060
Organism: Pseudomonas ogarae SWRI108 (Prokaryotes > Bacteria > other Gammaproteobacteria > Pseudomonas)
Genes are placed on KEGG's reference pathway by orthology. The organism may not use every step.
Class: Environmental Information Processing > Membrane transport

The phosphoenolpyruvate (PEP)-dependent phosphotransferase system (PTS) is a major mechanism used by bacteria for uptake of carbohydrates, particularly hexoses, hexitols, and disaccharides, where the source of energy is from PEP. The PTS consists of two general components, enzyme I (EI) and histidine phosphocarrier protein (HPr), and of membrane-bound sugar specific permeases (enzymes II). Each enzyme II (EII) complex consists of one or two hydrophobic integral membrane domains (domains C and D) and two hydrophilic domains (domains A and B). EII complexes may exist as distinct proteins or as a single multidomain protein. The PTS catalyzes the uptake of carbohydrates and their conversion into their respective phosphoesters during transport. There are four successive phosphoryl transfers in the PTS. Initial autophosphorylation of EI, using PEP as a substrate, is followed by transfer of the phosphoryl group from EI to HPr. EIIA catalyzes the self-phosphoryl transfer from HPr after which the phosphoryl group is transferred to histidine or cysteine residues of EIIB. The sugar is transported through the membrane-bound EIIC and is phosphorylated by the appropriate sugar-specific EIIB.

[Interactions and regulation (reference wiring, genes placed by orthology)]
* ptsP activates HU749_005265 [fruA] by phosphorylation.
* pfkB is linked to beta-D-Fructose 1,6-bisphosphate (relation type not given).
* ptsP activates HU749_005525 [ptsO] by phosphorylation.
* HU749_005525 [ptsO] activates ptsN by phosphorylation.
* Nitrogen is linked to ptsN (relation type not given).
* alpha,alpha-Trehalose is linked to treP (relation type not given).
* treP is linked to alpha,alpha'-Trehalose 6-phosphate (relation type not given).

[Genes]
* treP (HU749_006105): PTS system trehalose-specific EIIBC component [K02819; EC 2.7.1.201]
* ptsP (HU749_005255): phosphoenolpyruvate--protein phosphotransferase [K23993; EC 2.7.3.9, 2.7.1.202]
* ptsP (HU749_006120): phosphoenolpyruvate--protein phosphotransferase [K23993; EC 2.7.3.9, 2.7.1.202]
* HU749_005265: PTS fructose-like transporter subunit IIB [K02770; EC 2.7.1.202]
* pfkB (HU749_005260): 1-phosphofructokinase [K00882; EC 2.7.1.56]
* ptsP (HU749_002170): phosphoenolpyruvate--protein phosphotransferase [K08484; EC 2.7.3.9]
* HU749_005525: HPr family phosphocarrier protein [K08485]
* ptsN (HU749_005535): PTS IIA-like nitrogen regulatory protein PtsN [K02806; EC 2.7.1.-]
